L-histidine biosynthesis in Ramlibacter lithotrophicus

Class: Amino-acid biosynthesis. Proteins placed by automatic annotation (unreviewed entries).

Sub-pathway: L-histidine from 5-phospho-alpha-D-ribose 1-diphosphate
Step 1 of 9: ATP phosphoribosyltransferase (EC 2.4.2.17). Genes: hisG (RAMLITH_11570, A0A7X6I6I2)
  1-(5-phospho-beta-D-ribosyl)-ATP + diphosphate = 5-phospho-alpha-D-ribose 1-diphosphate + ATP [RHEA:18473]
Step 2 of 9: phosphoribosyl-ATP diphosphatase (EC 3.6.1.31). Genes: hisE (RAMLITH_11530, A0A7X6DG72)
  1-(5-phospho-beta-D-ribosyl)-ATP + H2O = 1-(5-phospho-beta-D-ribosyl)-5'-AMP + diphosphate + H(+) [RHEA:22828]
Step 3 of 9: phosphoribosyl-AMP cyclohydrolase (EC 3.5.4.19); phosphoribosyl-ATP diphosphatase (EC 3.6.1.31). Genes: hisI (RAMLITH_11535, A0A7X6DFY3)
  1-(5-phospho-beta-D-ribosyl)-5'-AMP + H2O = 1-(5-phospho-beta-D-ribosyl)-5-[(5-phospho-beta-D-ribosylamino)methylideneamino]imidazole-4-carboxamide [RHEA:20049]
  1-(5-phospho-beta-D-ribosyl)-ATP + H2O = 1-(5-phospho-beta-D-ribosyl)-5'-AMP + diphosphate + H(+) [RHEA:22828]
Step 4 of 9: 1-(5-phosphoribosyl)-5-[(5-phosphoribosylamino)methylideneamino]imidazole-4-carboxamide isomerase (EC 5.3.1.16). Genes: hisA (RAMLITH_11545, A0A7X6I6K1)
  1-(5-phospho-beta-D-ribosyl)-5-[(5-phospho-beta-D-ribosylamino)methylideneamino]imidazole-4-carboxamide = 5-[(5-phospho-1-deoxy-D-ribulos-1-ylimino)methylamino]-1-(5-phospho-beta-D-ribosyl)imidazole-4-carboxamide [RHEA:15469]
Step 5 of 9: imidazole glycerol-phosphate synthase (EC 4.3.2.10). Genes: hisF (RAMLITH_11540, A0A7X6DFY5), hisF (RAMLITH_23120, A0A7X6DK90), hisF (RAMLITH_09730, A0A7X6I6C5)
  5-[(5-phospho-1-deoxy-D-ribulos-1-ylimino)methylamino]-1-(5-phospho-beta-D-ribosyl)imidazole-4-carboxamide + L-glutamine = D-erythro-1-(imidazol-4-yl)glycerol 3-phosphate + 5-amino-1-(5-phospho-beta-D-ribosyl)imidazole-4-carboxamide + L-glutamate + H(+) [RHEA:24793]
Step 5 of 9: imidazole glycerol-phosphate synthase (EC 4.3.2.10); glutaminase (EC 3.5.1.2). Genes: hisH (RAMLITH_11550, A0A7X6DG01), hisH (RAMLITH_23115, A0A7X6DK89), hisH (RAMLITH_09725, A0A7X6I6H4)
  5-[(5-phospho-1-deoxy-D-ribulos-1-ylimino)methylamino]-1-(5-phospho-beta-D-ribosyl)imidazole-4-carboxamide + L-glutamine = D-erythro-1-(imidazol-4-yl)glycerol 3-phosphate + 5-amino-1-(5-phospho-beta-D-ribosyl)imidazole-4-carboxamide + L-glutamate + H(+) [RHEA:24793]
  L-glutamine + H2O = L-glutamate + NH4(+) [RHEA:15889]
Step 6 of 9: imidazoleglycerol-phosphate dehydratase (EC 4.2.1.19). Genes: hisB (RAMLITH_11555, A0A7X6I6J8)
  D-erythro-1-(imidazol-4-yl)glycerol 3-phosphate = 3-(imidazol-4-yl)-2-oxopropyl phosphate + H2O [RHEA:11040]
Step 7 of 9: histidinol-phosphate transaminase (EC 2.6.1.9). Genes: hisC (RAMLITH_11560, A0A7X6I6U0)
  L-histidinol phosphate + 2-oxoglutarate = 3-(imidazol-4-yl)-2-oxopropyl phosphate + L-glutamate [RHEA:23744]
Step 9 of 9: histidinol dehydrogenase (EC 1.1.1.23). Genes: hisD (RAMLITH_11565, A0A7X6I6P4)
  L-histidinol + 2 NAD(+) + H2O = L-histidine + 2 NADH + 3 H(+) [RHEA:20641]

Not placed at a step:
Other members. Genes: hisZ (RAMLITH_00940, A0A7X6DC27)
